L-histidine biosynthesis in Anaerobranca californiensis DSM 14826

Class: Amino-acid biosynthesis. Proteins placed by automatic annotation (unreviewed entries).

Sub-pathway: L-histidine from 5-phospho-alpha-D-ribose 1-diphosphate
Step 8 of 9: histidinol-phosphatase (EC 3.1.3.15). Genes: SAMN02745227_00864 (A0A1M6MNW1)
  L-histidinol phosphate + H2O = L-histidinol + phosphate [RHEA:14465]
